A KEGG organism pathway
Organism: Microcella daejeonensis (Prokaryotes > Bacteria > Actinomycetota > Microcella)
Derived from the reference map by orthology, which does not show that the pathway is active here.

[Reaction sequence 1]
(1) D-Galactose <=> alpha-D-Galactose (R10619, EC 5.1.3.3). Catalysed by aldose 1-epimerase: OVN18_02930.
(2) alpha-D-Galactose => alpha-D-Galactose 1-phosphate. ATP + alpha-D-Galactose <=> ADP + alpha-D-Galactose 1-phosphate (R01092, EC 2.7.1.6). Catalysed by galactokinase: galK (OVN18_02945).
(3) alpha-D-Galactose 1-phosphate + UDP-glucose <=> UDP-alpha-D-galactose + D-Glucose 1-phosphate. UDP-glucose + alpha-D-Galactose 1-phosphate <=> D-Glucose 1-phosphate + UDP-alpha-D-galactose (R00955, EC 2.7.7.12). Catalysed by UDPglucose--hexose-1-phosphate uridylyltransferase: galT (OVN18_02940).
(4) UDP-alpha-D-galactose <=> UDP-glucose. UDP-glucose <=> UDP-alpha-D-galactose (R00291, EC 5.1.3.2). Catalysed by UDP-glucose 4-epimerase: galE (OVN18_02230), OVN18_02300.

[Further reactions]
  UDP-alpha-D-galactose <=> UDP-alpha-D-galactofuranose (R00505, EC 5.4.99.9). Catalysed by UDP-galactopyranose mutase: glf (OVN18_02285).
  D-Tagatose 6-phosphate <=> D-Tagatose 1,6-bisphosphate. D-Tagatose 6-phosphate + ATP <=> D-Tagatose 1,6-bisphosphate + ADP (R03236, EC 2.7.1.11). Catalysed by 6-phosphofructokinase 2: OVN18_05655; ATP-dependent phosphofructokinase / diphosphate-dependent phosphofructokinase: OVN18_05235.
  D-Tagatose 6-phosphate <=> D-Tagatose 1,6-bisphosphate. CTP + D-Tagatose 6-phosphate <=> CDP + D-Tagatose 1,6-bisphosphate (R03237, EC 2.7.1.11). Catalysed by 6-phosphofructokinase 2: OVN18_05655.
  D-Tagatose 6-phosphate <=> D-Tagatose 1,6-bisphosphate. UTP + D-Tagatose 6-phosphate <=> UDP + D-Tagatose 1,6-bisphosphate (R03238, EC 2.7.1.11). Catalysed by 6-phosphofructokinase 2: OVN18_05655.
  D-Tagatose 6-phosphate <=> D-Tagatose 1,6-bisphosphate. ITP + D-Tagatose 6-phosphate <=> IDP + D-Tagatose 1,6-bisphosphate (R03239, EC 2.7.1.11). Catalysed by 6-phosphofructokinase 2: OVN18_05655.
  alpha-D-Glucose <=> alpha-D-Glucose 6-phosphate. ATP + alpha-D-Glucose <=> ADP + alpha-D-Glucose 6-phosphate (R01786, EC 2.7.1.2). Catalysed by glucokinase: OVN18_10895, OVN18_12705.
  Galactan => D-Galactose. Galactan + H2O <=> D-Galactose + Galactan (R01105, EC 3.2.1.23). Catalysed by beta-galactosidase: OVN18_07460, OVN18_12185.
  alpha-D-Galactosyl-(1->3)-1D-myo-inositol <=> D-Galactose + myo-Inositol. alpha-D-Galactosyl-(1->3)-1D-myo-inositol + H2O <=> myo-Inositol + D-Galactose (R01194, EC 3.2.1.22). Catalysed by alpha-galactosidase: OVN18_12165.
  Raffinose => Sucrose. Raffinose + H2O <=> D-Galactose + Sucrose (R01103, EC 3.2.1.22). Catalysed by alpha-galactosidase: OVN18_12165.
  Sucrose => D-Glucose + D-Fructose. Sucrose + H2O <=> D-Fructose + D-Glucose (R00801, EC 3.2.1.20). Catalysed by alpha-glucosidase: OVN18_03295, OVN18_06165.
  Melibiose => D-Galactose + D-Glucose. Melibiose + H2O <=> D-Galactose + D-Glucose (R01101, EC 3.2.1.22). Catalysed by alpha-galactosidase: OVN18_12165.
  Stachyose => D-Galactose + Raffinose. Stachyose + H2O <=> Raffinose + D-Galactose (R03634, EC 3.2.1.22). Catalysed by alpha-galactosidase: OVN18_12165.
  D-Gal alpha 1->6D-Gal alpha 1->6D-Glucose => Melibiose + D-Galactose. D-Gal alpha 1->6D-Gal alpha 1->6D-Glucose + H2O <=> D-Galactose + Melibiose (R05549, EC 3.2.1.22). Catalysed by alpha-galactosidase: OVN18_12165.
  D-Glucose 1-phosphate <=> UDP-glucose. UTP + D-Glucose 1-phosphate <=> Diphosphate + UDP-glucose (R00289, EC 2.7.7.9). Catalysed by UTP--glucose-1-phosphate uridylyltransferase: galU (OVN18_07640).
  D-Glucose 1-phosphate <=> alpha-D-Glucose 6-phosphate (R00959, EC 5.4.2.2). Catalysed by phosphoglucomutase: pgm (OVN18_05950).
  3-beta-D-Galactosyl-sn-glycerol <=> Glycerol + D-Galactose. 3-beta-D-Galactosyl-sn-glycerol + H2O <=> D-Galactose + Glycerol (R01104, EC 3.2.1.22). Catalysed by alpha-galactosidase: OVN18_12165.
  Epimelibiose <=> D-Mannose + D-Galactose. Epimelibiose + H2O <=> D-Mannose + D-Galactose (R01329, EC 3.2.1.22). Catalysed by alpha-galactosidase: OVN18_12165.
  Melibiitol <=> D-Sorbitol + D-Galactose. Melibiitol + H2O <=> D-Sorbitol + D-Galactose (R02926, EC 3.2.1.22). Catalysed by alpha-galactosidase: OVN18_12165.

This pathway is Galactose metabolism - Microcella daejeonensis.
KEGG pathway mdb00052
Class: Metabolism > Carbohydrate metabolism

[Modules complete in this genome]
  Galactose degradation, Leloir pathway, galactose => alpha-D-glucose-1P (M00632)
  UDP-Gal biosynthesis, Gal => UDP-Gal (M00554)
  UDP-Galf biosynthesis, UDP-Glc => UDP-Galf (M01004)
